Terpenoid backbone biosynthesis in Fusobacterium nucleatum subsp vincentii 4 1 13
Subsystem of AGORA2 Fusobacterium nucleatum subsp vincentii 4 1 13, a genome-scale metabolic model of Fusobacterium nucleatum subsp vincentii 4 1 13, version 2.01. It holds 13 reactions and 9 genes.

- Glyceraldehyde 3-phosphate + proton + Pyruvate => Carbon dioxide + 1-deoxy-D-xylulose 5-phosphate in the cytosol. 1-deoxy-D-xylulose 5-phosphate synthase (EC 4.1.3.37), encoded by 469606.8.1151.peg or 469606.8.783.peg. MetaNetX MNXR55306.
- 1-deoxy-D-xylulose 5-phosphate + proton + Nicotinamide adenine dinucleotide phosphate - reduced <=> 2-C-methyl-D-erythritol 4-phosphate + Nicotinamide adenine dinucleotide phosphate in the cytosol. 1-deoxy-D-xylulose reductoisomerase, reversible (EC 1.1.1.267), encoded by 469606.3.peg.384. MetaNetX MNXR1818.
- 2-C-methyl-D-erythritol 4-phosphate + CTP + proton => 4-(cytidine 5-diphospho)-2-C-methyl-D-erythritol + Diphosphate in the cytosol. 2-C-methyl-D-erythritol 4-phosphate cytidylyltransferase (EC 2.7.7.60), encoded by 469606.3.peg.1630. MetaNetX MNXR69431.
- 4-(cytidine 5-diphospho)-2-C-methyl-D-erythritol + ATP => 2-phospho-4-(cytidine 5-diphospho)-2-C-methyl-D-erythritol + ADP + proton in the cytosol. 4-(cytidine 5-diphospho)-2-C-methyl-D-erythritol kinase (EC 2.7.1.148), encoded by 469606.3.peg.1985. MetaNetX MNXR1102.
- 2-phospho-4-(cytidine 5-diphospho)-2-C-methyl-D-erythritol => 2-C-methyl-D-erythritol 2,4-cyclodiphosphate + CMP in the cytosol. 2-C-methyl-D-erythritol 2,4-cyclodiphosphate synthase (EC 4.6.1.12), encoded by 469606.3.peg.1182. MetaNetX MNXR3474.
- 2-C-methyl-D-erythritol 2,4-cyclodiphosphate + Nicotinamide adenine dinucleotide - reduced => 1-hydroxy-2-methyl-2-(E)-butenyl 4-diphosphate + Water + Nicotinamide adenine dinucleotide in the cytosol. 2C-methyl-D-erythritol 2,4 cyclodiphosphate dehydratase (EC 1.17.7.1), encoded by 469606.3.peg.86. MetaNetX MNXR55700.
- 1-hydroxy-2-methyl-2-(E)-butenyl 4-diphosphate + proton + Nicotinamide adenine dinucleotide - reduced => Dimethylallyl diphosphate + Water + Nicotinamide adenine dinucleotide in the cytosol. 1-hydroxy-2-methyl-2-(E)-butenyl 4-diphosphate reductase (dmpp) (EC 1.17.1.2), encoded by 469606.3.peg.1174. MetaNetX MNXR68731.
- 1-hydroxy-2-methyl-2-(E)-butenyl 4-diphosphate + proton + Nicotinamide adenine dinucleotide phosphate - reduced <=> Dimethylallyl diphosphate + Water + Nicotinamide adenine dinucleotide phosphate in the cytosol. 4-hydroxy-3-methylbut-2-enyl diphosphate reductase (NADP), reversible (EC 1.17.1.2), encoded by 469606.3.peg.1174. MetaNetX MNXR71767.
- 1-hydroxy-2-methyl-2-(E)-butenyl 4-diphosphate + proton + Nicotinamide adenine dinucleotide - reduced => Water + Isopentenyl diphosphate + Nicotinamide adenine dinucleotide in the cytosol. 1-hydroxy-2-methyl-2-(E)-butenyl 4-diphosphate reductase (ipdp) (EC 1.17.1.2), encoded by 469606.3.peg.1174. MetaNetX MNXR55660.
- 2-trans,6-trans,10-trans-geranylgeranyl diphosphate(3-) + Isopentenyl diphosphate => all-trans-Pentaprenyl diphosphate + Diphosphate in the cytosol. geranylgeranyltranstransferase (EC 2.5.1.81), encoded by 469606.3.peg.426. MetaNetX MNXR71442.
- Isopentenyl diphosphate + all-trans-Pentaprenyl diphosphate => all-trans-Hexaprenyl diphosphate + Diphosphate in the cytosol. trans-pentaprenyltranstransferase (EC 2.5.1.90), encoded by 469606.3.peg.426. MetaNetX MNXR74519.
- all-trans-Hexaprenyl diphosphate + Isopentenyl diphosphate => all-trans-Heptaprenyl diphosphate + Diphosphate in the cytosol. trans-hexaprenyltranstransferase (EC 2.5.1.30), encoded by 469606.3.peg.426. MetaNetX MNXR69238.
- 1-hydroxy-2-methyl-2-(E)-butenyl 4-diphosphate + proton + Nicotinamide adenine dinucleotide phosphate - reduced => Water + Isopentenyl diphosphate + Nicotinamide adenine dinucleotide phosphate in the cytosol. isopentenyl-diphosphateNAD(P)+ oxidoreductase (EC 1.17.1.2), encoded by 469606.3.peg.1174. MetaNetX MNXR57060.

Genes: 469606.3.peg.1985, 469606.3.peg.1174, 469606.3.peg.384, 469606.8.1151.peg, 469606.8.783.peg, 469606.3.peg.426, 469606.3.peg.86, 469606.3.peg.1182, 469606.3.peg.1630